Glycine biosynthesis in Pontibacter diazotrophicus

Class: Amino-acid biosynthesis. Proteins placed by automatic annotation (unreviewed entries).

Sub-pathway: glycine from L-serine
Step 1 of 1: glycine hydroxymethyltransferase (EC 2.1.2.1). Genes: glyA (DXT99_15025, A0A3D8LAS9)
  (6R)-5,10-methylene-5,6,7,8-tetrahydrofolate + glycine + H2O = (6S)-5,6,7,8-tetrahydrofolate + L-serine [RHEA:15481]
